Organism: Bombilactobacillus mellis. Proteins placed by automatic annotation (unreviewed entries).

Other members. Genes: efp (JG29_06260, A0A0F4KR73), efp (JG29_02640, A0A0F4L0V5)

Pathway: polypeptide chain elongation (protein biosynthesis) in Bombilactobacillus mellis.
